Organism: Methanoculleus bourgensis MS2. Proteins placed by automatic annotation (unreviewed entries).

Sub-pathway: IMP from hypoxanthine
Step 1 of 1: hypoxanthine phosphoribosyltransferase (EC 2.4.2.8). Genes: apt (BN140_0542, I7KY30)
  IMP + diphosphate = hypoxanthine + 5-phospho-alpha-D-ribose 1-diphosphate [RHEA:17973]
  GMP + diphosphate = guanine + 5-phospho-alpha-D-ribose 1-diphosphate [RHEA:25424]

Pathway: IMP biosynthesis via salvage pathway (purine metabolism) in Methanoculleus bourgensis MS2.
